Organism: Saccharomyces kudriavzevii IFO 1802. Proteins placed by automatic annotation (unreviewed entries).

Sub-pathway: protein N(6)-(lipoyl)lysine from octanoyl-[acyl-carrier-protein]
Step 1 of 2: lipoyl(octanoyl) transferase (EC 2.3.1.181). Genes: YLR239C (SKUD_186902, J5RJC6)
  octanoyl-[ACP] + L-lysyl-[protein] = N(6)-octanoyl-L-lysyl-[protein] + holo-[ACP] + H(+) [RHEA:17665]
Step 2 of 2: lipoyl synthase (EC 2.8.1.8). Genes: YOR196C (SKUD_177005, J5RSQ1)
  [[Fe-S] cluster scaffold protein carrying a second [4Fe-4S](2+) cluster] + N(6)-octanoyl-L-lysyl-[protein] + 2 oxidized [2Fe-2S]-[ferredoxin] + 2 S-adenosyl-L-methionine + 4 H(+) = [[Fe-S] cluster scaffold protein] + N(6)-[(R)-dihydrolipoyl]-L-lysyl-[protein] + 4 Fe(3+) + 2 hydrogen sulfide + 2 5'-deoxyadenosine + 2 L-methionine + 2 reduced [2Fe-2S]-[ferredoxin] [RHEA:16585]

Pathway: protein lipoylation via endogenous pathway (protein modification) in Saccharomyces kudriavzevii IFO 1802.
